KBase model GCF_000981545.1: Alternate Carbon Metabolism
Organism: Candidatus Filomicrobium marinum
3 reactions and 3 genes.
The model file names no subsystems; reactions are grouped by the subsystem or pathway that their identifiers have in BiGG, VMH, KEGG or MetaCyc, so a group may be only a fragment of its pathway.

reaction | equation | compartment | EC | gene rule | PMID
Glycolate oxidase | Glycolate + Ubiquinone-8 <-> Glyoxalate + Ubiquinol-8 | cytosol | - | YBN1229_RS00840 and YBN1229_RS00845 and YBN1229_RS00835 | -
Glycolate oxidase | Glycolate + Menaquinone 8 -> Glyoxalate + Menaquinol 8 | cytosol | - | YBN1229_RS00840 and YBN1229_RS00845 and YBN1229_RS00835 | -
Glycolate oxidase | Glycolate + 2-Demethylmenaquinone 8 -> Glyoxalate + 2-Demethylmenaquinol 8 | cytosol | - | YBN1229_RS00840 and YBN1229_RS00845 and YBN1229_RS00835 | -